Organism: Ligilactobacillus salitolerans. Proteins placed by automatic annotation (unreviewed entries).

Sub-pathway: CoA from (R)-pantothenate
Step 1 of 5: pantothenate kinase (EC 2.7.1.33). Genes: coaA (LFYK43_14870, A0A401IU44)
  (R)-pantothenate + ATP = (R)-4'-phosphopantothenate + ADP + H(+) [RHEA:16373]
Step 3 of 5: phosphopantothenoylcysteine decarboxylase (EC 4.1.1.36); phosphopantothenate--cysteine ligase (CTP) (EC 6.3.2.5). Genes: coaBC (LFYK43_05780, A0A401IRF7)
  N-[(R)-4-phosphopantothenoyl]-L-cysteine + H(+) = (R)-4'-phosphopantetheine + CO2 [RHEA:16793]
  (R)-4'-phosphopantothenate + L-cysteine + CTP = N-[(R)-4-phosphopantothenoyl]-L-cysteine + CMP + diphosphate + H(+) [RHEA:19397]
Step 4 of 5: pantetheine-phosphate adenylyltransferase (EC 2.7.7.3). Genes: coaD (LFYK43_03730, A0A401IQZ0)
  (R)-4'-phosphopantetheine + ATP + H(+) = 3'-dephospho-CoA + diphosphate [RHEA:19801]
Step 5 of 5: dephospho-CoA kinase (EC 2.7.1.24). Genes: coaE (LFYK43_00860, A0A401IQ09)
  3'-dephospho-CoA + ATP = ADP + CoA + H(+) [RHEA:18245]

Pathway: coenzyme A biosynthesis (cofactor biosynthesis) in Ligilactobacillus salitolerans.
